MapMan bin: Vesicle trafficking > post-Golgi trafficking > vesicle tethering > HOPS/CORVET tethering complexes > CORVET-specific component VPS8
Species: Actinidia chinensis
Database: MapMan bin assignment (PLAZA 5.0)
Identifier: 22.3.4.9.8
Parent bin: Vesicle trafficking > post-Golgi trafficking > vesicle tethering > HOPS/CORVET tethering complexes

Genes assigned to this bin (1):
- Actinidia08006
